Organism: Capsella rubella
Source: PlantRegMap
Method: promoter motif matches that lie in conserved elements or pass the FunTFBS conservation filter

Targets with a functional binding site (FunTFBS) (61):
Carubv10000271m.g, Carubv10000272m.g, Carubv10002901m.g, Carubv10002920m.g, Carubv10003570m.g, Carubv10003714m.g, Carubv10003772m.g, Carubv10004295m.g, Carubv10005153m.g, Carubv10006020m.g, Carubv10006222m.g, Carubv10006344m.g, Carubv10006430m.g, Carubv10006988m.g, Carubv10007408m.g, Carubv10007491m.g, Carubv10007726m.g, Carubv10007740m.g, Carubv10008147m.g, Carubv10008712m.g, Carubv10008876m.g, Carubv10009269m.g, Carubv10009499m.g, Carubv10009897m.g, Carubv10010233m.g,
Carubv10010258m.g, Carubv10010385m.g, Carubv10011047m.g, Carubv10011369m.g, Carubv10011741m.g, Carubv10011894m.g, Carubv10012506m.g, Carubv10012990m.g, Carubv10013141m.g, Carubv10013595m.g, Carubv10014047m.g, Carubv10014229m.g, Carubv10014492m.g, Carubv10016259m.g, Carubv10016472m.g, Carubv10017258m.g, Carubv10018086m.g, Carubv10018354m.g, Carubv10018943m.g, Carubv10019888m.g, Carubv10021239m.g, Carubv10021349m.g, Carubv10021479m.g, Carubv10022693m.g, Carubv10022803m.g,
Carubv10023795m.g, Carubv10023845m.g, Carubv10024932m.g, Carubv10025325m.g, Carubv10025748m.g, Carubv10026930m.g, Carubv10027752m.g, Carubv10027887m.g, Carubv10027970m.g, Carubv10028376m.g, Carubv10028539m.g

Targets with a motif in a conserved element (171):
Carubv10012610m.g Carubv10021986m.g Carubv10016932m.g Carubv10007589m.g Carubv10027704m.g Carubv10006490m.g Carubv10003100m.g Carubv10019493m.g Carubv10021656m.g Carubv10016617m.g Carubv10008846m.g Carubv10003129m.g Carubv10025099m.g Carubv10020141m.g Carubv10020123m.g Carubv10002989m.g Carubv10019168m.g Carubv10012163m.g Carubv10002700m.g Carubv10009349m.g Carubv10011441m.g Carubv10025678m.g Carubv10024993m.g Carubv10019274m.g Carubv10026494m.g
Carubv10007502m.g Carubv10026624m.g Carubv10027071m.g Carubv10022783m.g Carubv10025635m.g Carubv10028497m.g Carubv10010093m.g Carubv10002877m.g Carubv10008273m.g Carubv10024693m.g Carubv10020622m.g Carubv10005245m.g Carubv10014789m.g Carubv10014309m.g Carubv10008267m.g Carubv10008238m.g Carubv10019730m.g Carubv10024687m.g Carubv10018730m.g Carubv10021840m.g Carubv10025258m.g Carubv10013390m.g Carubv10005554m.g Carubv10013100m.g Carubv10012281m.g
Carubv10008675m.g Carubv10014316m.g Carubv10019834m.g Carubv10016093m.g Carubv10018121m.g Carubv10011634m.g Carubv10019715m.g Carubv10007091m.g Carubv10028324m.g Carubv10023152m.g Carubv10018192m.g Carubv10017398m.g Carubv10017351m.g Carubv10000208m.g Carubv10010566m.g Carubv10013350m.g Carubv10019166m.g Carubv10020140m.g Carubv10004443m.g Carubv10024171m.g Carubv10012312m.g Carubv10025457m.g Carubv10013455m.g Carubv10006416m.g Carubv10002460m.g
Carubv10012071m.g Carubv10021723m.g Carubv10010435m.g Carubv10004629m.g Carubv10006646m.g Carubv10010470m.g Carubv10023109m.g Carubv10024009m.g Carubv10020041m.g Carubv10011548m.g Carubv10028566m.g Carubv10011724m.g Carubv10007152m.g Carubv10006904m.g Carubv10014977m.g Carubv10016107m.g Carubv10010526m.g Carubv10020537m.g Carubv10000772m.g Carubv10025907m.g Carubv10023676m.g Carubv10003028m.g Carubv10001558m.g Carubv10015034m.g Carubv10011616m.g
Carubv10025233m.g Carubv10000915m.g Carubv10002113m.g Carubv10003237m.g Carubv10022088m.g Carubv10015096m.g Carubv10023420m.g Carubv10005634m.g Carubv10011240m.g Carubv10027518m.g Carubv10027129m.g Carubv10000313m.g Carubv10012430m.g Carubv10015481m.g Carubv10027629m.g Carubv10004062m.g Carubv10012446m.g Carubv10001105m.g Carubv10005942m.g Carubv10024165m.g Carubv10022403m.g Carubv10019760m.g Carubv10009658m.g Carubv10026288m.g Carubv10008580m.g
Carubv10004102m.g Carubv10020938m.g Carubv10009171m.g Carubv10015926m.g Carubv10008156m.g Carubv10018764m.g Carubv10023115m.g Carubv10014811m.g Carubv10012585m.g Carubv10001936m.g Carubv10023654m.g Carubv10022068m.g Carubv10011480m.g Carubv10015339m.g Carubv10021691m.g Carubv10009922m.g Carubv10026774m.g Carubv10028623m.g Carubv10000370m.g Carubv10027111m.g Carubv10024015m.g Carubv10009637m.g Carubv10004063m.g Carubv10012068m.g Carubv10021516m.g
Carubv10010989m.g Carubv10003684m.g Carubv10017080m.g Carubv10002894m.g Carubv10008965m.g Carubv10001507m.g Carubv10018824m.g Carubv10008729m.g Carubv10000570m.g Carubv10007338m.g Carubv10000659m.g Carubv10016443m.g Carubv10005120m.g Carubv10025483m.g Carubv10019892m.g Carubv10004424m.g Carubv10023840m.g Carubv10010974m.g Carubv10025466m.g Carubv10005214m.g Carubv10019959m.g

Regulon: Carubv10005249m.g targets
